Target: Ncan
Organism: Mus musculus (translated from human by orthology)
Evidence: text mining, prediction, high-throughput screens or automatic expansion of pathway diagrams; not curated as such by hand
Identifier: A0A0R4IZX5

Text-mined or predicted regulation:
1. Transcription factors without a cited paper, each regulates transcription of Ncan: Ctcf, E2f1, Foxa1, Hnf4a, Tfap2c [PAZAR, DoRothEA confidence D]; Zfp273, Zfp457, Zfp58, Zfp595, Zfp708, Zfp738, Zfp85, Znf728 [ReMap, DoRothEA confidence D]; Znf263 [HOCOMOCO, JASPAR, PAZAR, DoRothEA confidence C]